EMBL GEMs Halanaerobium congolense WG6: Aromatic Compound degradation
Organism: Halanaerobium congolense WG6
3 reactions and 1 gene.
The model file names no subsystems; reactions are grouped by the subsystem or pathway that their identifiers have in BiGG, VMH, KEGG or MetaCyc, so a group may be only a fragment of its pathway.

1. Benzoylsuccinyl-CoA thiolase
   CoA + 4 H+ + O-Succinylbenzoyl-CoA <=> Succinyl-CoA + Benzoyl-CoA  (cytosol)

2. Succinyl:benzoate CoA transferase
   4 H+ + Succinyl-CoA + Benzoate <=> Succinate + Benzoyl-CoA  (cytosol)
   Genes: WP_089716321.1

3. Succinyl:4-hydroxybenzoate CoA transferase
   4-Hydroxybenzoate + Succinyl-CoA <=> Succinate + 4 hydroxybenoyl CoA  (cytosol)
   Genes: WP_089716321.1